Pathway: Base excision repair - Silicimonas algicola
KEGG pathway salo03410
Organism: Silicimonas algicola (Prokaryotes > Bacteria > Alphaproteobacteria > Silicimonas)
Derived from the reference map by orthology, which does not show that the pathway is active here.
Class: Genetic Information Processing > Replication and repair

Base excision repair (BER) is the predominant DNA damage repair pathway for the processing of small base lesions, derived from oxidation and alkylation damages. BER is normally defined as DNA repair initiated by lesion-specific DNA glycosylases and completed by either of the two sub-pathways: short-patch BER where only one nucleotide is replaced and long-patch BER where 2-13 nucleotides are replaced. Each sub-pathway of BER relies on the formation of protein complexes that assemble at the site of the DNA lesion and facilitate repair in a coordinated fashion. This process of complex formation appears to provide an increase in specificity and efficiency to the BER pathway, thereby facilitating the maintenance of genome integrity by preventing the accumulation of highly toxic repair intermediates.

Genes:
nth (EF888_18720): endonuclease III [K10773; EC 3.2.2.-, 4.2.99.18]
EF888_09080: uracil-DNA glycosylase [K03648; EC 3.2.2.27]
mutY (EF888_00780): A/G-specific adenine glycosylase [K03575; EC 3.2.2.31]
EF888_21585: bifunctional DNA-formamidopyrimidine glycosylase/DNA-(apurinic or apyrimidinic site) lyase [K10563; EC 3.2.2.23, 4.2.99.18]
EF888_12345: DNA-3-methyladenine glycosylase 2 family protein [K01247; EC 3.2.2.21]
EF888_19275: DNA-3-methyladenine glycosylase I [K01246; EC 3.2.2.20]
EF888_10190: DUF4130 domain-containing protein [K21929; EC 3.2.2.27]
EF888_20505: uracil-DNA glycosylase [K21929; EC 3.2.2.27]
EF888_01110: exodeoxyribonuclease III [K01142; EC 3.1.11.2]
xth (EF888_08480): exodeoxyribonuclease III [K01142; EC 3.1.11.2]
xth (EF888_12820): exodeoxyribonuclease III [K01142; EC 3.1.11.2]
polA (EF888_03860): DNA polymerase I [K02335; EC 2.7.7.7]
recJ (EF888_06940): single-stranded-DNA-specific exonuclease RecJ [K07462; EC 3.1.-.-]
ligA (EF888_10540): NAD-dependent DNA ligase LigA [K01972; EC 6.5.1.2]
